Thiamine metabolism - Bdellovibrio bacteriovorus Tiberius
KEGG pathway bbat00730
Organism: Bdellovibrio bacteriovorus Tiberius (Prokaryotes > Bacteria > Bdellovibrionota > Bdellovibrio)
Derived from the reference map by orthology, which does not show that the pathway is active here.
Class: Metabolism > Metabolism of cofactors and vitamins

Reactions
Thiamin monophosphate => Thiamin diphosphate. ATP + Thiamin monophosphate <=> ADP + Thiamin diphosphate (R00617, EC 2.7.4.16). Catalysed by thiamine-monophosphate kinase: thiL (Bdt_0954).
Thiamin monophosphate => Thiamine. Thiamin monophosphate + H2O <=> Thiamine + Orthophosphate (R02135, EC 3.1.3.100). Catalysed by ribosome biogenesis GTPase / thiamine phosphate phosphatase: Bdt_2622.
Thiamin diphosphate => Thiamin monophosphate. Thiamin diphosphate + H2O <=> Thiamin monophosphate + Orthophosphate (R00615, EC 3.6.1.-). Catalysed by ribosome biogenesis GTPase / thiamine phosphate phosphatase: Bdt_2622.
Thiamin diphosphate => Thiamin triphosphate. Thiamin diphosphate + ADP <=> Thiamin triphosphate + AMP (R11319, EC 2.7.4.3). Catalysed by adenylate kinase: adk (Bdt_2890).
[Enzyme]-cysteine + L-Cysteine => [Enzyme]-S-sulfanylcysteine. [Enzyme]-cysteine + L-Cysteine <=> [Enzyme]-S-sulfanylcysteine + L-Alanine (R07460, EC 2.8.1.7). Catalysed by cysteine desulfurase: spl1 (Bdt_1171), sufS (Bdt_1911).
